Organism: Petunia axillaris
Source: MapMan bin assignment (PLAZA 5.0)

Genes assigned to this bin (2):
- Peaxi162Scf00073g02342
- Peaxi162Scf00184g00003

MapMan bin: Cellular respiration > oxidative phosphorylation > cytochrome c reductase complex > component QCR10
Identifier: 2.4.3.9
Parent bin: Cellular respiration > oxidative phosphorylation > cytochrome c reductase complex
